Organism: Lactuca sativa
Source: MapMan bin assignment (PLAZA 5.0)

Genes assigned to this bin (1):
- Lsat_1_v5_gn_6_17700

MapMan bin: DNA damage response > DNA damage sensing and signalling > DNA damage checkpoint activation > ATR-ATRIP DNA damage sensor complex > kinase co-activator component ATRIP
Identifier: 14.1.3.1.2
Parent bin: DNA damage response > DNA damage sensing and signalling > DNA damage checkpoint activation > ATR-ATRIP DNA damage sensor complex
